A KEGG organism pathway
Organism: Malania oleifera (Eukaryotes > Plants > Eudicots > Ximeniaceae)
Projected from a reference pathway through KEGG orthologs, so not all of it need apply to this organism.

Reactions:
  Pelargonidin => Pelargonidin 3-O-glucoside. Pelargonidin + UDP-glucose <=> Pelargonidin 3-O-glucoside + UDP (R06534, EC 2.4.1.115). Catalysed by anthocyanidin 3-O-glucosyltransferase: 131159673.
  Cyanidin => Cyanidin 3-O-glucoside. Cyanidin + UDP-glucose <=> Cyanidin 3-O-glucoside + UDP (R06535, EC 2.4.1.115). Catalysed by anthocyanidin 3-O-glucosyltransferase: 131159673.
  Delphinidin => Delphinidin 3-O-glucoside. Delphinidin + UDP-glucose <=> Delphinidin 3-O-glucoside + UDP (R06536, EC 2.4.1.115). Catalysed by anthocyanidin 3-O-glucosyltransferase: 131159673.

Name of this pathway: Anthocyanin biosynthesis - Malania oleifera
KEGG pathway mof00942
Class: Metabolism > Biosynthesis of other secondary metabolites
